A KEGG organism pathway
Organism: Stenotrophomonas geniculata (Prokaryotes > Bacteria > other Gammaproteobacteria > Stenotrophomonas)
Derived from the reference map by orthology, which does not show that the pathway is active here.

## Reaction sequence 1 (genes listed for only part of it)
1. Toluene => Benzyl alcohol. Reaction R02550. No gene is listed for this step.
2. Benzyl alcohol => Benzaldehyde. Benzyl alcohol + NAD+ <=> Benzaldehyde + NADH + H+ (R01763, EC 1.1.1.90). Catalysed by aryl-alcohol dehydrogenase: RKE57_18185.
3. Benzaldehyde => Benzoate. Benzaldehyde + NAD+ + H2O <=> Benzoate + NADH + H+ (R01419, EC 1.2.1.28). Catalysed by benzaldehyde dehydrogenase (NAD): RKE57_18190.

## Further reactions
3-Hydroxybenzaldehyde => 3-Hydroxybenzoate. 3-Hydroxybenzaldehyde + NAD+ + H2O <=> 3-Hydroxybenzoate + NADH + H+ (R07667, EC 1.2.1.28). Catalysed by benzaldehyde dehydrogenase (NAD): RKE57_18190.
4-Hydroxybenzaldehyde => 4-Hydroxybenzoate. 4-Hydroxybenzaldehyde + NAD+ + H2O <=> 4-Hydroxybenzoate + NADH + H+ (R01293, EC 1.2.1.28). Catalysed by benzaldehyde dehydrogenase (NAD): RKE57_18190.

This pathway is Toluene degradation - Stenotrophomonas geniculata.
KEGG pathway sgen00623
Class: Metabolism > Xenobiotics biodegradation and metabolism
